EMBL GEMs Pseudooctadecabacter jejudonensis CECT 8397: Folate biosynthesis
Organism: Pseudooctadecabacter jejudonensis CECT 8397
3 reactions and 1 gene.
The model file names no subsystems; reactions are grouped by the subsystem or pathway that their identifiers have in BiGG, VMH, KEGG or MetaCyc, so a group may be only a fragment of its pathway.

- Dihydroneopterin → Glycolaldehyde + 2 Amino 4 hydroxy 6 hydroxymethyl 7 8 dihydropteridine in the cytosol. Dihydroneopterin aldolase, no gene assigned.
- 4-Aminobenzoate + 2 Amino 4 hydroxy 6 hydroxymethyl 7 8 dihydropteridine → Dihydropteroate + H2O in the cytosol. Dihydropteroate synthase, encoded by WP_085863270.1.
- Chorismate + Ammonium → 4-amino-4-deoxychorismate + H2O in the cytosol. PABB (EC 2.6.1.85), no gene assigned.